Organism: Lactiplantibacillus garii. Proteins placed by automatic annotation (unreviewed entries).

Sub-pathway: 2-dehydro-3-deoxy-D-gluconate from pectin
Step 4 of 5: 5-dehydro-4-deoxy-D-glucuronate isomerase (EC 5.3.1.17). Genes: kduI (D1831_14240, A0A426D3A6)
  5-dehydro-4-deoxy-D-glucuronate = 3-deoxy-D-glycero-2,5-hexodiulosonate [RHEA:23896]

Pathway: pectin degradation (glycan metabolism) in Lactiplantibacillus garii.
